Siroheme biosynthesis in Brevibacillus invocatus

Class: Porphyrin-containing compound metabolism. Proteins placed by automatic annotation (unreviewed entries).

Sub-pathway: sirohydrochlorin from precorrin-2
Step 1 of 1: precorrin-2 dehydrogenase (EC 1.3.1.76). Genes: EDM52_20375 (A0A3M8BYS9)
  precorrin-2 + NAD(+) = sirohydrochlorin + NADH + 2 H(+) [RHEA:15613]
